Organism: Utricularia gibba
Source: MapMan bin assignment (PLAZA 5.0)

Genes assigned to this bin (3):
- unitig_0.g2746
- unitig_5.g30996
- unitig_748.g7130

MapMan bin: Phytohormone action > gibberellin > biosynthesis > ent-kaurene oxidase
Identifier: 11.6.1.3
Parent bin: Phytohormone action > gibberellin > biosynthesis
